A KEGG organism pathway
Organism: Burkholderia lata (Prokaryotes > Bacteria > Betaproteobacteria > Burkholderia)
Derived from the reference map by orthology, which does not show that the pathway is active here.

## Reaction sequence 1
1. Betaine => N,N-Dimethylglycine. Betaine + NADH + H+ + Oxygen <=> N,N-Dimethylglycine + NAD+ + Formaldehyde + H2O (R13016, EC 1.14.13.251). Catalysed by glycine betaine monooxygenase A: Bcep18194_B0578; glycine betaine monooxygenase B: Bcep18194_B0579.
2. N,N-Dimethylglycine => Sarcosine. N,N-Dimethylglycine + 2 Oxidized ferredoxin + H2O <=> Sarcosine + Formaldehyde + 2 Reduced ferredoxin + 2 H+ (R13028, EC 1.5.7.3). Catalysed by N,N-dimethylglycine/sarcosine dehydrogenase: Bcep18194_B0574; N,N-dimethylglycine/sarcosine dehydrogenase ferredoxin subunit: Bcep18194_B0575; N,N-dimethylglycine/sarcosine catabolism electron transfer flavoprotein subunit alpha: Bcep18194_B0576; N,N-dimethylglycine/sarcosine catabolism electron transfer flavoprotein subunit beta: Bcep18194_B0577.
3. Sarcosine => Glycine. Sarcosine + H2O + Oxygen <=> Glycine + Formaldehyde + Hydrogen peroxide (R00610, EC 1.5.3.1). Catalysed by sarcosine oxidase, subunit alpha: Bcep18194_B0488; sarcosine oxidase, subunit beta: Bcep18194_B0486; sarcosine oxidase, subunit delta: Bcep18194_B0487; sarcosine oxidase, subunit gamma: Bcep18194_B0489. Alternatively: Sarcosine + Tetrahydrofolate + Oxygen <=> Glycine + 5,10-Methylenetetrahydrofolate + Hydrogen peroxide (R12967, EC 1.5.3.24). Catalysed by sarcosine oxidase, subunit alpha: Bcep18194_B0488; sarcosine oxidase, subunit beta: Bcep18194_B0486; sarcosine oxidase, subunit delta: Bcep18194_B0487; sarcosine oxidase, subunit gamma: Bcep18194_B0489. Alternatively: Sarcosine + 2 Oxidized ferredoxin + H2O <=> Glycine + Formaldehyde + 2 Reduced ferredoxin + 2 H+ (R13029, EC 1.5.7.3). Catalysed by N,N-dimethylglycine/sarcosine dehydrogenase: Bcep18194_B0574; N,N-dimethylglycine/sarcosine dehydrogenase ferredoxin subunit: Bcep18194_B0575; N,N-dimethylglycine/sarcosine catabolism electron transfer flavoprotein subunit alpha: Bcep18194_B0576; N,N-dimethylglycine/sarcosine catabolism electron transfer flavoprotein subunit beta: Bcep18194_B0577.
4. Glycine <=> L-Serine. 5,10-Methylenetetrahydrofolate + Glycine + H2O <=> Tetrahydrofolate + L-Serine (R00945, EC 2.1.2.1). Catalysed by glycine hydroxymethyltransferase: Bcep18194_B2754, Bcep18194_B0571, Bcep18194_A3895.
5. L-Serine => Pyruvate. L-Serine <=> Pyruvate + Ammonia (R00220, EC 4.3.1.17, 4.3.1.19). Catalysed by L-serine dehydratase: Bcep18194_A3321, Bcep18194_B0485; threonine dehydratase: Bcep18194_A6064, Bcep18194_A5257; L-serine/L-threonine ammonia-lyase: Bcep18194_A4400.

## Reaction sequence 2
1. L-Aspartate => 4-Phospho-L-aspartate. ATP + L-Aspartate <=> ADP + 4-Phospho-L-aspartate (R00480, EC 2.7.2.4). Catalysed by aspartate kinase: Bcep18194_A5380.
2. 4-Phospho-L-aspartate => L-Aspartate 4-semialdehyde. L-Aspartate 4-semialdehyde + Orthophosphate + NADP+ <=> 4-Phospho-L-aspartate + NADPH + H+ (R02291, EC 1.2.1.11). Catalysed by aspartate-semialdehyde dehydrogenase: Bcep18194_B2130.
3. L-Aspartate 4-semialdehyde <=> L-Homoserine. L-Homoserine + NAD+ <=> L-Aspartate 4-semialdehyde + NADH + H+ (R01773, EC 1.1.1.3). Catalysed by homoserine dehydrogenase: Bcep18194_A5155. Alternatively: L-Homoserine + NADP+ <=> L-Aspartate 4-semialdehyde + NADPH + H+ (R01775, EC 1.1.1.3). Catalysed by homoserine dehydrogenase: Bcep18194_A5155.
4. L-Homoserine => O-Phospho-L-homoserine. ATP + L-Homoserine <=> ADP + O-Phospho-L-homoserine (R01771, EC 2.7.1.39). Catalysed by homoserine kinase type II: Bcep18194_B2229.
5. O-Phospho-L-homoserine => L-Threonine. O-Phospho-L-homoserine + H2O <=> L-Threonine + Orthophosphate (R01466, EC 4.2.3.1). Catalysed by threonine synthase: Bcep18194_A5154.

## Reaction sequence 3
1. 3-Phospho-D-glycerate <=> 3-Phosphonooxypyruvate. 3-Phospho-D-glycerate + NAD+ <=> 3-Phosphonooxypyruvate + NADH + H+ (R01513, EC 1.1.1.95). Catalysed by D-3-phosphoglycerate dehydrogenase / 2-oxoglutarate reductase: Bcep18194_B0965, Bcep18194_B1312, Bcep18194_A6483.
2. 3-Phosphonooxypyruvate <=> O-Phospho-L-serine. O-Phospho-L-serine + 2-Oxoglutarate <=> 3-Phosphonooxypyruvate + L-Glutamate (R04173, EC 2.6.1.52). Catalysed by phosphoserine aminotransferase: Bcep18194_A4155.
3. O-Phospho-L-serine => L-Serine. O-Phospho-L-serine + H2O <=> L-Serine + Orthophosphate (R00582, EC 3.1.3.3). Catalysed by phosphoserine phosphatase: Bcep18194_A5077.

## Reaction sequence 4
1. Choline => Betaine aldehyde. Choline + Acceptor <=> Betaine aldehyde + Reduced acceptor (R01025, EC 1.1.99.1). Catalysed by choline dehydrogenase: Bcep18194_B0530, Bcep18194_B0553.
2. Betaine aldehyde => Betaine. Betaine aldehyde + NAD+ + H2O <=> Betaine + NADH + 2 H+ (R02565, EC 1.2.1.8). Catalysed by betaine-aldehyde dehydrogenase: Bcep18194_C6720, Bcep18194_B3062, Bcep18194_B2788, Bcep18194_B0535, Bcep18194_B0554, Bcep18194_A4372. Alternatively: Betaine aldehyde + NADP+ + H2O <=> Betaine + NADPH + 2 H+ (R02566, EC 1.2.1.8). Catalysed by betaine-aldehyde dehydrogenase: Bcep18194_C6720, Bcep18194_B3062, Bcep18194_B2788, Bcep18194_B0535, Bcep18194_B0554, Bcep18194_A4372.

## Reaction sequence 5
1. Glycine + Lipoylprotein <=> [Protein]-S8-aminomethyldihydrolipoyllysine + CO2 (R03425, EC 1.4.4.2). Catalysed by glycine cleavage system P protein (glycine dehydrogenase): Bcep18194_A3323.
2. [Protein]-S8-aminomethyldihydrolipoyllysine + Tetrahydrofolate <=> Dihydrolipoylprotein + 5,10-Methylenetetrahydrofolate + Ammonia (R04125, EC 2.1.2.10). Catalysed by glycine cleavage system T protein (aminomethyltransferase): Bcep18194_A3325.
3. Dihydrolipoylprotein => Lipoylprotein. Dihydrolipoylprotein + NAD+ <=> Lipoylprotein + NADH + H+ (R03815, EC 1.8.1.4). Catalysed by dihydrolipoyl dehydrogenase: Bcep18194_A5441, Bcep18194_A4651, Bcep18194_A4363.
4. From the substrate of step 2: Glycine + Tetrahydrofolate => Ammonia + 5,10-Methylenetetrahydrofolate. Glycine + Tetrahydrofolate + NAD+ <=> 5,10-Methylenetetrahydrofolate + Ammonia + CO2 + NADH + H+ (R01221, EC 1.4.1.27). Catalysed by glycine cleavage system P protein (glycine dehydrogenase): Bcep18194_A3323; dihydrolipoyl dehydrogenase: Bcep18194_A5441, Bcep18194_A4651, Bcep18194_A4363; glycine cleavage system T protein (aminomethyltransferase): Bcep18194_A3325; glycine cleavage system H protein: Bcep18194_A3324.

## Further reactions
- L-Threonine <=> Glycine. L-Threonine <=> Glycine + Acetaldehyde (R00751, EC 4.1.2.48). Catalysed by threonine aldolase: Bcep18194_B0178.
- Glycine <=> L-2-Amino-3-oxobutanoic acid. Acetyl-CoA + Glycine <=> CoA + L-2-Amino-3-oxobutanoic acid (R00371, EC 2.3.1.29). Catalysed by glycine C-acetyltransferase: Bcep18194_A4993, Bcep18194_B3179.
- Aminoacetone => Methylglyoxal. Aminoacetone + H2O + Oxygen <=> Methylglyoxal + Ammonia + Hydrogen peroxide (R02529, EC 1.4.3.4). Catalysed by monoamine oxidase: Bcep18194_C6829, Bcep18194_C6833.
- Glycine <=> Glyoxylate. Glycine + 2-Oxoglutarate <=> Glyoxylate + L-Glutamate (R00372, EC 2.6.1.44). Catalysed by alanine-glyoxylate transaminase / serine-glyoxylate transaminase / serine-pyruvate transaminase: Bcep18194_B3022.
- Glycine <=> L-Allothreonine. L-Allothreonine <=> Glycine + Acetaldehyde (R06171, EC 4.1.2.48). Catalysed by threonine aldolase: Bcep18194_B0178.
- L-Allothreonine => L-2-Amino-3-oxobutanoic acid. L-Allothreonine + NADP+ <=> L-2-Amino-3-oxobutanoic acid + NADPH + H+ (R10851, EC 1.1.1.381). Catalysed by 3-hydroxy acid dehydrogenase / malonic semialdehyde reductase: Bcep18194_A3894.
- L-Threonine => 2-Oxobutanoate. L-Threonine <=> 2-Oxobutanoate + Ammonia (R00996, EC 4.3.1.19). Catalysed by threonine dehydratase: Bcep18194_A6064, Bcep18194_A5257; L-serine/L-threonine ammonia-lyase: Bcep18194_A4400.
- L-Threonine => L-2-Amino-3-oxobutanoic acid. L-Threonine + NAD+ <=> L-2-Amino-3-oxobutanoic acid + NADH + H+ (R01465, EC 1.1.1.103). Catalysed by threonine 3-dehydrogenase: Bcep18194_B3178.
- L-Serine <=> Hydroxypyruvate. L-Serine + Pyruvate <=> Hydroxypyruvate + L-Alanine (R00585, EC 2.6.1.51). Catalysed by alanine-glyoxylate transaminase / serine-glyoxylate transaminase / serine-pyruvate transaminase: Bcep18194_B3022.
- L-Serine <=> Glycine. L-Serine + Glyoxylate <=> Hydroxypyruvate + Glycine (R00588, EC 2.6.1.45). Catalysed by alanine-glyoxylate transaminase / serine-glyoxylate transaminase / serine-pyruvate transaminase: Bcep18194_B3022.
- L-Serine <=> D-Serine (R00589, EC 5.1.1.10). Catalysed by amino-acid racemase: Bcep18194_A5449.
- D-Serine <=> Pyruvate. D-Serine <=> Pyruvate + Ammonia (R00221, EC 4.3.1.18). Catalysed by D-serine dehydratase: Bcep18194_B1364, Bcep18194_A6070.
- L-Serine => Phosphatidylserine. CDP-diacylglycerol + L-Serine <=> CMP + Phosphatidylserine (R01800, EC 2.7.8.8). Catalysed by CDP-diacylglycerol---serine O-phosphatidyltransferase: Bcep18194_A5588.
- L-Serine => L-Tryptophan. L-Serine + Indoleglycerol phosphate <=> L-Tryptophan + D-Glyceraldehyde 3-phosphate + H2O (R02722, EC 4.2.1.20). Catalysed by tryptophan synthase alpha chain: Bcep18194_B2123; tryptophan synthase beta chain: Bcep18194_B2125.
- D-Glycerate <=> Hydroxypyruvate. D-Glycerate + NAD+ <=> Hydroxypyruvate + NADH + H+ (R01388, EC 1.1.1.29, 1.1.1.81). Catalysed by glycerate dehydrogenase: Bcep18194_A4851; glyoxylate/hydroxypyruvate/2-ketogluconate reductase: Bcep18194_A5027, Bcep18194_A4216; glyoxylate/hydroxypyruvate reductase: Bcep18194_A6308.
- D-Glycerate <=> Hydroxypyruvate. D-Glycerate + NADP+ <=> Hydroxypyruvate + NADPH + H+ (R01392, EC 1.1.1.79, 1.1.1.81). Catalysed by glyoxylate/hydroxypyruvate/2-ketogluconate reductase: Bcep18194_A5027, Bcep18194_A4216; glyoxylate/hydroxypyruvate reductase: Bcep18194_A6308.
- D-Glycerate => 2-Phospho-D-glycerate. D-Glycerate + ATP <=> 2-Phospho-D-glycerate + ADP (R08572, EC 2.7.1.165). Catalysed by glycerate 2-kinase: Bcep18194_A5226.
- 2-Phospho-D-glycerate <=> 3-Phospho-D-glycerate (R01518, EC 5.4.2.11). Catalysed by 2,3-bisphosphoglycerate-dependent phosphoglycerate mutase: Bcep18194_A6186; 2,3-bisphosphoglycerate-dependent phosphoglycerate mutase: Bcep18194_A3771.

## Compounds on the reference map, across all species
CO2; Ammonia; Pyruvate; Glycine; Glyoxylate; L-Aspartate; L-Serine; L-Tryptophan; L-Cysteine; Tetrahydrofolate; 2-Oxobutanoate; Choline; 5,10-Methylenetetrahydrofolate; Hydroxypyruvate; L-Threonine; 3-Phospho-D-glycerate; Sarcosine; D-Glycerate; L-Homoserine; Creatine; 5-Aminolevulinate; L-Aspartate 4-semialdehyde; Methylglyoxal; Betaine aldehyde; Guanidinoacetate; 2-Phospho-D-glycerate; Betaine; D-Serine; 1,3-Diaminopropane; O-Phospho-L-serine; N,N-Dimethylglycine; O-Phospho-L-homoserine; [Protein]-S8-aminomethyldihydrolipoyllysine; Aminoacetone; Lipoylprotein; L-Cystathionine; Phosphatidylserine; Dihydrolipoylprotein; 4-Phospho-L-aspartate; (R)-1-Aminopropan-2-ol; 3-Phosphonooxypyruvate; L-2,4-Diaminobutanoate; L-2-Amino-3-oxobutanoic acid; L-Allothreonine; Ectoine; N(gamma)-Acetyldiaminobutyrate; 5-Hydroxyectoine; N(alpha)-Acetyl-L-2,4-diaminobutyrate

Name of this pathway: Glycine, serine and threonine metabolism - Burkholderia lata
KEGG pathway bur00260
Class: Metabolism > Amino acid metabolism

Serine is derived from 3-phospho-D-glycerate, an intermediate of glycolysis, and glycine is derived from serine. Threonine is an essential amino acid, which animals cannot synthesize. In bacteria and plants, threonine is derived from aspartate.

## Modules complete in this genome
- Serine biosynthesis, glycerate-3P => serine (M00020)
- Threonine biosynthesis, aspartate => homoserine => threonine (M00018)
- Betaine biosynthesis, choline => betaine (M00555)
- Glycine cleavage system (M00621)
- Betaine degradation, bacteria, betaine => pyruvate (M00975)

## Related pathways
- Glycolysis / Gluconeogenesis; Citrate cycle (TCA cycle); Purine metabolism; Alanine, aspartate and glutamate metabolism; Cysteine and methionine metabolism; Valine, leucine and isoleucine biosynthesis; Lysine biosynthesis; Arginine and proline metabolism; Cyanoamino acid metabolism; D-Amino acid metabolism; Glycerophospholipid metabolism; Sphingolipid metabolism; Pyruvate metabolism; Glyoxylate and dicarboxylate metabolism; Propanoate metabolism; Methane metabolism; Porphyrin metabolism; Sulfur metabolism
